MapMan bin: RNA processing > RNA surveillance > exosome complex > associated co-factor activities > Nuclear Exosome Targeting (NEXT) activation complex > RNA helicase component MTR4/HEN2
Species: Aegilops tauschii
Database: MapMan bin assignment (PLAZA 5.0)
Identifier: 16.4.1.2.3.1
Parent bin: RNA processing > RNA surveillance > exosome complex > associated co-factor activities > Nuclear Exosome Targeting (NEXT) activation complex

Genes assigned to this bin (2):
- AET2Gv20316300
- AET4Gv20195200
